Siroheme biosynthesis in Vibrio renipiscarius

Class: Porphyrin-containing compound metabolism. Proteins placed by automatic annotation (unreviewed entries).

Sub-pathway: sirohydrochlorin from precorrin-2
Step 1 of 1: precorrin-2 dehydrogenase (EC 1.3.1.76). Genes: OJ16_00495 (A0A0C2NHJ5)
  precorrin-2 + NAD(+) = sirohydrochlorin + NADH + 2 H(+) [RHEA:15613]

Not placed at a step:
Other members. Genes: OJ16_10590 (A0A0C2JTZ6), OJ16_17980 (A0A0C2K409)
